Pathway: Porphyrin metabolism - Anopheles stephensi (Asian malaria mosquito)
KEGG pathway aste00860
Organism: Anopheles stephensi (Asian malaria mosquito) (Eukaryotes > Animals > Insects > Diptera)
Genes are placed on KEGG's reference pathway by orthology. The organism may not use every step.
Class: Metabolism > Metabolism of cofactors and vitamins

Porphyrins are a group of chemical compounds with the backbone ring structure consisting of four linked pyrrole units. Metal complexes of porphyrins, as well as those of corrinoids with the one-carbon shorter ring structure, play important biological roles. They include iron-containing heme, magnesium-containing chlorophyll, nickel-containing coenzyme F430 and cobalt-containing cobamide (such as vitamin B12 coenzyme) as shown in this map.

## Heme biosynthesis, animals and fungi, glycine => heme (module M00868, complete in this genome)
(1) Glycine => 5-Aminolevulinate. Succinyl-CoA + Glycine <=> 5-Aminolevulinate + CoA + CO2 (R00830, EC 2.3.1.37). Catalysed by 5-aminolevulinate synthase: Alas (118508292).
(2) 5-Aminolevulinate => Porphobilinogen. 2 5-Aminolevulinate <=> Porphobilinogen + 2 H2O (R00036, EC 4.2.1.24). Catalysed by porphobilinogen synthase: 118507204.
(3) Porphobilinogen => Hydroxymethylbilane. 4 Porphobilinogen + H2O <=> Hydroxymethylbilane + 4 Ammonia (R00084, EC 2.5.1.61). Catalysed by hydroxymethylbilane synthase: l(3)02640 (118503744).
(4) Hydroxymethylbilane => Uroporphyrinogen III. Hydroxymethylbilane <=> Uroporphyrinogen III + H2O (R03165, EC 4.2.1.75). Catalysed by uroporphyrinogen-III synthase: 118513791, 118517115.
(5) Uroporphyrinogen III => Coproporphyrinogen III. Uroporphyrinogen III <=> Coproporphyrinogen III + 4 CO2 (R03197, EC 4.1.1.37). Catalysed by uroporphyrinogen decarboxylase: Urod (118507086).
(6) Coproporphyrinogen III => Protoporphyrinogen IX. Coproporphyrinogen III + Oxygen <=> Protoporphyrinogen IX + 2 CO2 + 2 H2O (R03220, EC 1.3.3.3). Catalysed by coproporphyrinogen III oxidase: Coprox (118512385).
(7) Protoporphyrinogen IX => Protoporphyrin. Protoporphyrinogen IX + 3 Oxygen <=> Protoporphyrin + 3 Hydrogen peroxide (R03222, EC 1.3.3.4). Catalysed by protoporphyrinogen/coproporphyrinogen III oxidase: Ppox (118507853).
(8) Protoporphyrin => Heme. Protoporphyrin + Fe2+ <=> Heme + 2 H+ (R00310, EC 4.98.1.1). Catalysed by protoporphyrin/coproporphyrin ferrochelatase: FeCH (118507865).

## Heme biosynthesis, bacteria, glutamyl-tRNA => coproporphyrin III => heme (module M00926, partly present)
(1) L-Glutamyl-tRNA(Glu) => (S)-4-Amino-5-oxopentanoate. Reaction R04109. No gene is listed for this step.
(2) (S)-4-Amino-5-oxopentanoate => 5-Aminolevulinate. Reaction R02272. No gene is listed for this step.
(3) 5-Aminolevulinate => Porphobilinogen. Reaction R00036 (118507204), as in step 2 of module M00868.
(4) Porphobilinogen => Hydroxymethylbilane. Reaction R00084 (l(3)02640), as in step 3 of module M00868.
(5) Hydroxymethylbilane => Uroporphyrinogen III. Reaction R03165 (118513791, 118517115), as in step 4 of module M00868.
(6) Uroporphyrinogen III => Coproporphyrinogen III. Reaction R03197 (Urod), as in step 5 of module M00868.
(7) Coproporphyrinogen III => Coproporphyrin III. Coproporphyrinogen III + 3 Oxygen <=> Coproporphyrin III + 3 Hydrogen peroxide (R04178, EC 1.3.3.15). Catalysed by protoporphyrinogen/coproporphyrinogen III oxidase: Ppox.
(8) Coproporphyrin III => Fe-coproporphyrin III. Fe-coproporphyrin III + 2 H+ <=> Coproporphyrin III + Fe2+ (R11329, EC 4.99.1.9). Catalysed by protoporphyrin/coproporphyrin ferrochelatase: FeCH.
(9) Fe-coproporphyrin III => Heme. Reaction R11522. No gene is listed for this step.

## Further reactions
- L-Glutamate => L-Glutamyl-tRNA(Glu). tRNA(Glu) + L-Glutamate + ATP <=> L-Glutamyl-tRNA(Glu) + Diphosphate + AMP (R05578, EC 6.1.1.17). Catalysed by glutamyl-tRNA synthetase: GluRS-m (118508271); bifunctional glutamyl/prolyl-tRNA synthetase: GluProRS (118504478).
- Uroporphyrinogen I => Coproporphyrinogen I. Uroporphyrinogen I <=> Coproporphyrinogen I + 4 CO2 (R04972, EC 4.1.1.37). Catalysed by uroporphyrinogen decarboxylase: Urod.
- Heme <=> Biliverdin + Fe2+. Heme + 3 [Reduced NADPH---hemoprotein reductase] + 3 Oxygen <=> Biliverdin + CO + Fe2+ + 3 [Oxidized NADPH---hemoprotein reductase] + 3 H2O (R00311, EC 1.14.14.18). Catalysed by heme oxygenase 2: Ho (118502736).
- Fe2+ => Fe3+. Oxygen + 4 Fe2+ + 4 H+ <=> 4 Fe3+ + 2 H2O (R00078, EC 1.16.3.1). Catalysed by ferritin heavy chain: 118508304; frataxin: fh (118504681).
- Biliverdin => Bilirubin. Bilirubin + NAD+ <=> Biliverdin + NADH + H+ (R02391, EC 1.3.1.24). Catalysed by biliverdin reductase / flavin reductase: 118507626.
- Bilirubin => Bilirubin beta-diglucuronide. 2 UDP-glucuronate + Bilirubin <=> 2 UDP + Bilirubin beta-diglucuronide (R02389, EC 2.4.1.17). Catalysed by glucuronosyltransferase: 118504919, 118504920, 118506220, 118508475, 118509094, 118511553, 118512083, 118513159, 118513160, 118513162, 118513274, 118513862, 118514079, 118514082, 118514446, 118514655, 118516915, 118517662.
- Bilirubin beta-diglucuronide => D-Urobilinogen. Bilirubin beta-diglucuronide + 2 H2O + 3 Reduced acceptor <=> D-Urobilinogen + 2 D-Glucuronate + 3 Acceptor (R04979, EC 3.2.1.31). Catalysed by beta-glucuronidase: 118505272, 118517218.
- Biliverdin => Bilirubin. Bilirubin + NADP+ <=> Biliverdin + NADPH + H+ (R02393, EC 1.3.1.24). Catalysed by biliverdin reductase / flavin reductase: 118507626.
- Heme => Cytochrome c. Cytochrome c <=> Apocytochrome c + Heme (R02480, EC 4.4.1.17). Catalysed by cytochrome c heme-lyase: Cchl (118502406).
- Heme => Heme O. Heme + H2O + trans,trans-Farnesyl diphosphate <=> Heme O + Diphosphate (R07411, EC 2.5.1.141). Catalysed by heme o synthase: Cox10 (118513530).
- Heme O => Heme A. Heme O + H2O + 2 Acceptor <=> Heme A + 2 Reduced acceptor (R07412, EC 1.17.99.9). Catalysed by heme a synthase: 118506148.

## Modules complete in this genome
- Heme biosynthesis, animals and fungi, glycine => heme (M00868)
